Lipoate biosynthesis in Miniimonas S16

Genome GCF_003074035.1 (Actinomycetota); 1 of 3 orthologous groups present.

- LplA, Lipoate-protein ligase A (COG0095; EC 6.3.1.20): DCS86_RS03530 (WP_108717844.1, 353 aa)
Not found in this genome: LipA (COG0320), LipB (COG0321)
